# Degradation of flavonoids - Gemmatimonas groenlandica
KEGG pathway ggr00946
Organism: Gemmatimonas groenlandica (Prokaryotes > Bacteria > Gemmatimonadota > Gemmatimonas)
The steps and any description are KEGG's general ones. This genome's genes are matched to them by orthology.
Only part of this genome's gene assignments is listed here.
Class: Metabolism > Biosynthesis of other secondary metabolites

Reactions
- Daidzin => Daidzein. Daidzin + H2O <=> Daidzein + beta-D-Glucose (R13051, EC 3.2.1.21). Catalysed by beta-glucosidase: HKW67_02140.
- Genistin => Genistein. Genistin + H2O <=> Genistein + beta-D-Glucose (R13052, EC 3.2.1.21). Catalysed by beta-glucosidase: HKW67_02140.
- Isoquercitrin => Quercetin. Isoquercitrin + H2O <=> Quercetin + beta-D-Glucose (R13065, EC 3.2.1.21). Catalysed by beta-glucosidase: HKW67_02140.
- Naringenin 7-O-beta-D-glucoside => Naringenin. Naringenin 7-O-beta-D-glucoside + H2O <=> Naringenin + beta-D-Glucose (R13081, EC 3.2.1.21). Catalysed by beta-glucosidase: HKW67_02140.
